Organism: Borrelia turcica IST7. Proteins placed by automatic annotation (unreviewed entries).

Sub-pathway: D-alanine from L-alanine
Step 1 of 1: alanine racemase (EC 5.1.1.1). Genes: alr (DB313_00800, A0A386PLZ2)
  L-alanine = D-alanine [RHEA:20249]

Pathway: D-alanine biosynthesis (amino-acid biosynthesis) in Borrelia turcica IST7.
